EMBL GEMs Oceanimonas smirnovii ATCC BAA 899: NAD Metabolism
Organism: Oceanimonas smirnovii ATCC BAA 899
4 reactions and 2 genes.
The model file names no subsystems; reactions are grouped by the subsystem or pathway that their identifiers have in BiGG, VMH, KEGG or MetaCyc, so a group may be only a fragment of its pathway.

1. Nicotinate-mononucleotide adenylyltransferase (NADS2), EC 6.3.5.1
   ATP + Deamino-NAD+ + L-Glutamine + H2O → AMP + L-Glutamate + H+ + NAD+ + Diphosphate  (cytosol)
   Genes: WP_026344949.1

2. Nicotinamide ribonucleotide phosphohydrolase (NMNHYD), EC 3.1.3.5
   H2O + NMN → Phosphate + N Ribosylnicotinamide C11H15N2O5  (cytosol)
   Genes: WP_019935513.1

3. Nucleotide phosphatase (NP1), EC 2.4.2.1
   H+ + Nicotinate + Alpha-D-Ribose 1-phosphate → Phosphate + Nicotinate D-ribonucleoside  (cytosol)

4. Nicotinate D-ribonucleotide synthase (ATP) (NICRNS), EC 2.7.1.173
   ATP + Nicotinate D-ribonucleoside → ADP + H+ + Nicotinate D-ribonucleotide  (cytosol)
   Genes: WP_019935513.1